# Protein translocation > nucleus > nucleocytoplasmic transport > nuclear pore complex (NPC) > central subcomplex > nucleoporin (NUP98)

Organism: Acer truncatum
Source: MapMan bin assignment (PLAZA 5.0)

Genes assigned to this bin (2):
- Atru.chr9.1824
- Atru.chr6.1560

Identifier: 23.5.1.1.6.1
Parent bin: Protein translocation > nucleus > nucleocytoplasmic transport > nuclear pore complex (NPC) > central subcomplex
